A KEGG organism pathway
Organism: Mangrovimonas sp. YM274 (Prokaryotes > Bacteria > Bacteroidota > Mangrovimonas)
Projected from a reference pathway through KEGG orthologs, so not all of it need apply to this organism.

Reactions:
  D-Glucose 1-phosphate => dTDP-glucose. dTTP + D-Glucose 1-phosphate <=> Diphosphate + dTDP-glucose (R02328, EC 2.7.7.24). Catalysed by glucose-1-phosphate thymidylyltransferase: RBH95_00640, rfbA (RBH95_00880).
  dTDP-glucose => dTDP-4-oxo-6-deoxy-D-glucose. dTDP-glucose <=> dTDP-4-oxo-6-deoxy-D-glucose + H2O (R06513, EC 4.2.1.46). Catalysed by dTDP-glucose 4,6-dehydratase: rfbB (RBH95_00885).

Compounds on the reference map, across all species:
D-Glucose 1-phosphate; dTDP-glucose; dTDP-4-amino-4,6-dideoxy-D-glucose; Acarbose; dTDP-4-oxo-6-deoxy-D-glucose; Validamycin A; 2-epi-5-epi-Valiolone; 2-epi-5-epi-Valiolone 7-phosphate; 5-epi-Valiolone 7-phosphate; 5-epi-Valiolone; 2-Keto-5-epi-valiolone; Valienone; Valienone 7-phosphate; Salbostatin; Cetoniacytone A; Validoxylamine A; alpha-D-Sedoheptulopyranose 7-phosphate; Acarbose 7IV-phosphate; 5-epi-Valiolol 7-phosphate; 1-epi-Valienol 7-phosphate; 1,7-Diphospho-1-epi-valienol; NDP-1-epi-valienol 7-phosphate; dTDP-acarviose-7-phosphate; 1-epi-Valienol 1-phosphate; NDP-1-epi-valienol; Salbostatin 6'-phosphate; Validamine 7-phosphate; Validone 7-phosphate; Validoxylamine A 7'-phosphate; 2-Amino-5-epi-valiolone; 2-Aminovalienone; Cetoniacytone B; Validamycin B; Valienol 1-phosphate; GDP-valienol; Valienol 7-phosphate

This pathway is Acarbose and validamycin biosynthesis - Mangrovimonas sp. YM274.
KEGG pathway mang00525
Class: Metabolism > Biosynthesis of other secondary metabolites

Related pathways:
  Pentose phosphate pathway; Amino sugar and nucleotide sugar metabolism
